# RNA processing > pre-RNA splicing > U2-type-intron-specific major spliceosome > U5 small nuclear ribonucleoprotein particle (snRNP) > protein factor (snRNP40/U5-40kDa)

Organism: Glycine max
Source: MapMan bin assignment (MapMan store resource 533)

Genes assigned to this bin (2):
- LOC100789793 (U5 small nuclear ribonucleoprotein 40 kDa protein-like)
- LOC100803276 (U5 small nuclear ribonucleoprotein 40 kDa protein)

Identifier: 16.1.1.4.3
Parent bin: RNA processing > pre-RNA splicing > U2-type-intron-specific major spliceosome > U5 small nuclear ribonucleoprotein particle (snRNP)
